Lipoic acid metabolism - Gemmata obscuriglobus
KEGG pathway gog00785
Organism: Gemmata obscuriglobus (Prokaryotes > Bacteria > Planctomycetota > Gemmata)
Projected from a reference pathway through KEGG orthologs, so not all of it need apply to this organism.
Class: Metabolism > Metabolism of cofactors and vitamins

Pyruvate oxidation, pyruvate => acetyl-CoA (module M00307, complete in this genome)
1) Pyruvate + Thiamin diphosphate => 2-(alpha-Hydroxyethyl)thiamine diphosphate. Pyruvate + Thiamin diphosphate <=> 2-(alpha-Hydroxyethyl)thiamine diphosphate + CO2 (R00014, EC 1.2.4.1). Catalysed by pyruvate dehydrogenase E1 component: aceE (C1280_09755).
2) 2-(alpha-Hydroxyethyl)thiamine diphosphate + Enzyme N6-(lipoyl)lysine <=> [Dihydrolipoyllysine-residue acetyltransferase] S-acetyldihydrolipoyllysine + Thiamin diphosphate (R03270, EC 1.2.4.1). Catalysed by pyruvate dehydrogenase E1 component: aceE.
3) [Dihydrolipoyllysine-residue acetyltransferase] S-acetyldihydrolipoyllysine => Acetyl-CoA + Enzyme N6-(dihydrolipoyl)lysine. Acetyl-CoA + Enzyme N6-(dihydrolipoyl)lysine <=> CoA + [Dihydrolipoyllysine-residue acetyltransferase] S-acetyldihydrolipoyllysine (R02569, EC 2.3.1.12). Catalysed by pyruvate dehydrogenase E2 component (dihydrolipoyllysine-residue acetyltransferase): C1280_09750.
* Alternative to steps 1-3: Pyruvate => Acetyl-CoA. Pyruvate + CoA + NAD+ <=> Acetyl-CoA + CO2 + NADH + H+ (R00209, EC 1.2.1.104). Catalysed by pyruvate dehydrogenase E1 component: aceE; dihydrolipoyl dehydrogenase: lpdA (C1280_32540), lpdA (C1280_37035); pyruvate dehydrogenase E2 component (dihydrolipoyllysine-residue acetyltransferase): C1280_09750.
4) Enzyme N6-(dihydrolipoyl)lysine <=> Enzyme N6-(lipoyl)lysine. Enzyme N6-(dihydrolipoyl)lysine + NAD+ <=> Enzyme N6-(lipoyl)lysine + NADH + H+ (R07618, EC 1.8.1.4). Catalysed by dihydrolipoyl dehydrogenase: lpdA.

Lipoic acid biosynthesis, plants and bacteria, octanoyl-ACP => dihydrolipoyl-E2/H (module M00881, complete in this genome)
1) Octanoyl-[acp] => [Lipoyl-carrier protein E2]-N6-octanoyl-L-lysine. Octanoyl-[acp] + Lipoyl-carrier protein E2 <=> [Lipoyl-carrier protein E2]-N6-octanoyl-L-lysine + Acyl-carrier protein (R12427, EC 2.3.1.181). Catalysed by lipoyl(octanoyl) transferase: C1280_15985.
2) [Lipoyl-carrier protein E2]-N6-octanoyl-L-lysine => Enzyme N6-(dihydrolipoyl)lysine. [Lipoyl-carrier protein E2]-N6-octanoyl-L-lysine + [Fe-S] cluster scaffold protein carrying a [4Fe-4S]2+ cluster + 2 S-Adenosyl-L-methionine + 2 Reduced [2Fe-2S] ferredoxin + 8 H+ <=> Enzyme N6-(dihydrolipoyl)lysine + [Fe-S] cluster scaffold protein + 2 Hydrogen sulfide + 4 Fe2+ + 2 L-Methionine + 2 5'-Deoxyadenosine + 2 Oxidized [2Fe-2S] ferredoxin (R12423, EC 2.8.1.8). Catalysed by lipoyl synthase: lipA (C1280_15980).
3) From the substrate of step 1: Octanoyl-[acp] => [Glycine cleavage system H]-N6-octanoyl-L-lysine. Octanoyl-[acp] + Glycine cleavage system H <=> [Glycine cleavage system H]-N6-octanoyl-L-lysine + Acyl-carrier protein (R12428, EC 2.3.1.181). Catalysed by lipoyl(octanoyl) transferase: C1280_15985; lipoyl(octanoyl) transferase: C1280_23840.
4) [Glycine cleavage system H]-N6-octanoyl-L-lysine => Dihydrolipoylprotein. [Glycine cleavage system H]-N6-octanoyl-L-lysine + [Fe-S] cluster scaffold protein carrying a [4Fe-4S]2+ cluster + 2 S-Adenosyl-L-methionine + 2 Reduced [2Fe-2S] ferredoxin + 8 H+ <=> Dihydrolipoylprotein + [Fe-S] cluster scaffold protein + 2 Hydrogen sulfide + 4 Fe2+ + 2 L-Methionine + 2 5'-Deoxyadenosine + 2 Oxidized [2Fe-2S] ferredoxin (R12424, EC 2.8.1.8). Catalysed by lipoyl synthase: lipA.

Glycine cleavage system (module M00621, complete in this genome)
1) Glycine + Lipoylprotein <=> [Protein]-S8-aminomethyldihydrolipoyllysine + CO2 (R03425, EC 1.4.4.2). Catalysed by glycine cleavage system P protein (glycine dehydrogenase) subunit 1: C1280_04095; glycine cleavage system P protein (glycine dehydrogenase) subunit 2: C1280_04075.
2) [Protein]-S8-aminomethyldihydrolipoyllysine + Tetrahydrofolate <=> Dihydrolipoylprotein + 5,10-Methylenetetrahydrofolate + Ammonia (R04125, EC 2.1.2.10). Catalysed by glycine cleavage system T protein (aminomethyltransferase): gcvT (C1280_04105).
3) Dihydrolipoylprotein <=> Lipoylprotein. Dihydrolipoylprotein + NAD+ <=> Lipoylprotein + NADH + H+ (R03815, EC 1.8.1.4). Catalysed by dihydrolipoyl dehydrogenase: lpdA.
4) From the substrate of step 2: Glycine + Tetrahydrofolate => Ammonia + 5,10-Methylenetetrahydrofolate. Glycine + Tetrahydrofolate + NAD+ <=> 5,10-Methylenetetrahydrofolate + Ammonia + CO2 + NADH + H+ (R01221, EC 1.4.1.27). Catalysed by glycine cleavage system P protein (glycine dehydrogenase) subunit 1: C1280_04095; glycine cleavage system P protein (glycine dehydrogenase) subunit 2: C1280_04075; dihydrolipoyl dehydrogenase: lpdA; glycine cleavage system T protein (aminomethyltransferase): gcvT; glycine cleavage system H protein: gcvH (C1280_04100), C1280_15475.

Further reactions
* Links Enzyme N6-(dihydrolipoyl)lysine + 2-Methylpropanoyl-CoA and [Dihydrolipoyllysine-residue (2-methylpropanoyl)transferase] S-(2-methylpropanoyl)dihydrolipoyllysine. 2-Methylpropanoyl-CoA + Enzyme N6-(dihydrolipoyl)lysine <=> CoA + [Dihydrolipoyllysine-residue (2-methylpropanoyl)transferase] S-(2-methylpropanoyl)dihydrolipoyllysine (R02662, EC 2.3.1.168). Catalysed by 2-oxoisovalerate dehydrogenase E2 component (dihydrolipoyl transacylase): C1280_30830.
* Links Enzyme N6-(dihydrolipoyl)lysine + (S)-2-Methylbutanoyl-CoA and [Dihydrolipoyllysine-residue (2-methylpropanoyl)transferase] S-(2-methylbutanoyl)dihydrolipoyllysine. (S)-2-Methylbutanoyl-CoA + Enzyme N6-(dihydrolipoyl)lysine <=> CoA + [Dihydrolipoyllysine-residue (2-methylpropanoyl)transferase] S-(2-methylbutanoyl)dihydrolipoyllysine (R03174, EC 2.3.1.168). Catalysed by 2-oxoisovalerate dehydrogenase E2 component (dihydrolipoyl transacylase): C1280_30830.
* Links Enzyme N6-(dihydrolipoyl)lysine + 3-Methylbutanoyl-CoA and [Dihydrolipoyllysine-residue (2-methylpropanoyl)transferase] S-(3-methylbutanoyl)dihydrolipoyllysine. 3-Methylbutanoyl-CoA + Enzyme N6-(dihydrolipoyl)lysine <=> CoA + [Dihydrolipoyllysine-residue (2-methylpropanoyl)transferase] S-(3-methylbutanoyl)dihydrolipoyllysine (R04097, EC 2.3.1.168). Catalysed by 2-oxoisovalerate dehydrogenase E2 component (dihydrolipoyl transacylase): C1280_30830.
* 2-Oxoglutarate + Thiamin diphosphate => 3-Carboxy-1-hydroxypropyl-ThPP. 2-Oxoglutarate + Thiamin diphosphate <=> 3-Carboxy-1-hydroxypropyl-ThPP + CO2 (R00621, EC 1.2.4.2). Catalysed by 2-oxoglutarate dehydrogenase E1 component: sucA (C1280_32530).
* 3-Carboxy-1-hydroxypropyl-ThPP + Enzyme N6-(lipoyl)lysine <=> [Dihydrolipoyllysine-residue succinyltransferase] S-succinyldihydrolipoyllysine + Thiamin diphosphate (R03316, EC 1.2.4.2). Catalysed by 2-oxoglutarate dehydrogenase E1 component: sucA.
* Links Thiamin diphosphate + 3-Methyl-2-oxobutanoic acid and 2-Methyl-1-hydroxypropyl-ThPP. 3-Methyl-2-oxobutanoic acid + Thiamin diphosphate <=> 2-Methyl-1-hydroxypropyl-ThPP + CO2 (R07599, EC 1.2.4.4). Catalysed by 2-oxoisovalerate dehydrogenase E1 component subunit alpha: C1280_30840; 2-oxoisovalerate dehydrogenase E1 component subunit beta: C1280_30835.
* Links 2-Methyl-1-hydroxypropyl-ThPP + Enzyme N6-(lipoyl)lysine and Thiamin diphosphate + [Dihydrolipoyllysine-residue (2-methylpropanoyl)transferase] S-(2-methylpropanoyl)dihydrolipoyllysine. 2-Methyl-1-hydroxypropyl-ThPP + Enzyme N6-(lipoyl)lysine <=> [Dihydrolipoyllysine-residue (2-methylpropanoyl)transferase] S-(2-methylpropanoyl)dihydrolipoyllysine + Thiamin diphosphate (R07600, EC 1.2.4.4). Catalysed by 2-oxoisovalerate dehydrogenase E1 component subunit alpha: C1280_30840; 2-oxoisovalerate dehydrogenase E1 component subunit beta: C1280_30835.
* Links Thiamin diphosphate + 4-Methyl-2-oxopentanoate and 3-Methyl-1-hydroxybutyl-ThPP. 4-Methyl-2-oxopentanoate + Thiamin diphosphate <=> 3-Methyl-1-hydroxybutyl-ThPP + CO2 (R07601, EC 1.2.4.4). Catalysed by 2-oxoisovalerate dehydrogenase E1 component subunit alpha: C1280_30840; 2-oxoisovalerate dehydrogenase E1 component subunit beta: C1280_30835.
* Links 3-Methyl-1-hydroxybutyl-ThPP + Enzyme N6-(lipoyl)lysine and Thiamin diphosphate + [Dihydrolipoyllysine-residue (2-methylpropanoyl)transferase] S-(3-methylbutanoyl)dihydrolipoyllysine. 3-Methyl-1-hydroxybutyl-ThPP + Enzyme N6-(lipoyl)lysine <=> [Dihydrolipoyllysine-residue (2-methylpropanoyl)transferase] S-(3-methylbutanoyl)dihydrolipoyllysine + Thiamin diphosphate (R07602, EC 1.2.4.4). Catalysed by 2-oxoisovalerate dehydrogenase E1 component subunit alpha: C1280_30840; 2-oxoisovalerate dehydrogenase E1 component subunit beta: C1280_30835.
* Links Thiamin diphosphate + (S)-3-Methyl-2-oxopentanoic acid and 2-Methyl-1-hydroxybutyl-ThPP. (S)-3-Methyl-2-oxopentanoic acid + Thiamin diphosphate <=> 2-Methyl-1-hydroxybutyl-ThPP + CO2 (R07603, EC 1.2.4.4). Catalysed by 2-oxoisovalerate dehydrogenase E1 component subunit alpha: C1280_30840; 2-oxoisovalerate dehydrogenase E1 component subunit beta: C1280_30835.
* Links 2-Methyl-1-hydroxybutyl-ThPP + Enzyme N6-(lipoyl)lysine and Thiamin diphosphate + [Dihydrolipoyllysine-residue (2-methylpropanoyl)transferase] S-(2-methylbutanoyl)dihydrolipoyllysine. 2-Methyl-1-hydroxybutyl-ThPP + Enzyme N6-(lipoyl)lysine <=> [Dihydrolipoyllysine-residue (2-methylpropanoyl)transferase] S-(2-methylbutanoyl)dihydrolipoyllysine + Thiamin diphosphate (R07604, EC 1.2.4.4). Catalysed by 2-oxoisovalerate dehydrogenase E1 component subunit alpha: C1280_30840; 2-oxoisovalerate dehydrogenase E1 component subunit beta: C1280_30835.
* [Dihydrolipoyllysine-residue succinyltransferase] S-glutaryldihydrolipoyllysine => Enzyme N6-(dihydrolipoyl)lysine + Glutaryl-CoA. Glutaryl-CoA + Enzyme N6-(dihydrolipoyl)lysine <=> CoA + [Dihydrolipoyllysine-residue succinyltransferase] S-glutaryldihydrolipoyllysine (R02571, EC 2.3.1.61). Catalysed by 2-oxoglutarate dehydrogenase E2 component (dihydrolipoamide succinyltransferase): C1280_32535.
* [Dihydrolipoyllysine-residue succinyltransferase] S-succinyldihydrolipoyllysine => Succinyl-CoA + Enzyme N6-(dihydrolipoyl)lysine. Succinyl-CoA + Enzyme N6-(dihydrolipoyl)lysine <=> CoA + [Dihydrolipoyllysine-residue succinyltransferase] S-succinyldihydrolipoyllysine (R02570, EC 2.3.1.61). Catalysed by 2-oxoglutarate dehydrogenase E2 component (dihydrolipoamide succinyltransferase): C1280_32535.
* (R)-Lipoate => Lipoyl-AMP. ATP + (R)-Lipoate <=> Diphosphate + Lipoyl-AMP (R07770, EC 6.3.1.20). Catalysed by lipoate---protein ligase: C1280_30555.
* Octanoic acid => [Lipoyl-carrier protein E2]-N6-octanoyl-L-lysine. ATP + Octanoic acid + Lipoyl-carrier protein E2 <=> [Lipoyl-carrier protein E2]-N6-octanoyl-L-lysine + AMP + Diphosphate (R12429, EC 6.3.1.20). Catalysed by lipoate---protein ligase: C1280_30555.
* (R)-Lipoate => Lipoylprotein. ATP + (R)-Lipoate + Glycine cleavage system H <=> Lipoylprotein + AMP + Diphosphate (R12433, EC 6.3.1.20). Catalysed by lipoate---protein ligase: C1280_30555.
* Dihydrolipoate => Dihydrolipoyl-AMP. ATP + Dihydrolipoate <=> Dihydrolipoyl-AMP + Diphosphate (R12434). Catalysed by lipoate---protein ligase: C1280_30555.
* (R)-Lipoate => Enzyme N6-(lipoyl)lysine. ATP + (R)-Lipoate + Lipoyl-carrier protein E2 <=> Enzyme N6-(lipoyl)lysine + AMP + Diphosphate (R12449, EC 6.3.1.20). Catalysed by lipoate---protein ligase: C1280_30555.

Modules complete in this genome
* Glycine cleavage system (M00621)
* Pyruvate oxidation, pyruvate => acetyl-CoA (M00307)
* Lipoic acid biosynthesis, plants and bacteria, octanoyl-ACP => dihydrolipoyl-E2/H (M00881)
